Tetrahydrofolate biosynthesis in Corynebacterium cystitidis DSM 20524

Class: Cofactor biosynthesis. Proteins placed by automatic annotation (unreviewed entries).

Sub-pathway: 2-amino-4-hydroxy-6-hydroxymethyl-7,8-dihydropteridine diphosphate from 7,8-dihydroneopterin triphosphate
Step 3 of 4: dihydroneopterin aldolase (EC 4.1.2.25); 7,8-dihydroneopterin oxygenase (EC 1.13.11.81). Genes: SAMN05661109_02108 (A0A1H9V8E4)
  7,8-dihydroneopterin = 6-hydroxymethyl-7,8-dihydropterin + glycolaldehyde [RHEA:10540]
  7,8-dihydroneopterin + O2 = 7,8-dihydroxanthopterin + glycolaldehyde + formate + H(+) [RHEA:45332]
Step 4 of 4: 2-amino-4-hydroxy-6-hydroxymethyldihydropteridine diphosphokinase (EC 2.7.6.3). Genes: SAMN05661109_02109 (A0A1H9V770)
  6-hydroxymethyl-7,8-dihydropterin + ATP = (7,8-dihydropterin-6-yl)methyl diphosphate + AMP + H(+) [RHEA:11412]

Sub-pathway: 7,8-dihydrofolate from 2-amino-4-hydroxy-6-hydroxymethyl-7,8-dihydropteridine diphosphate and 4-aminobenzoate
Step 1 of 2: dihydropteroate synthase (EC 2.5.1.15). Genes: SAMN05661109_02107 (A0A1H9V7H2)
  (7,8-dihydropterin-6-yl)methyl diphosphate + 4-aminobenzoate = 7,8-dihydropteroate + diphosphate [RHEA:19949]

Not placed at a step:
Other members. Genes: SAMN05661109_00937 (A0A1H9RVU3), SAMN05661109_01610 (A0A1H9TXW3)
